Thiamine diphosphate biosynthesis in Penicillium brasilianum

Class: Cofactor biosynthesis. Proteins placed by automatic annotation (unreviewed entries).

Sub-pathway: thiamine diphosphate from thiamine
Step 1 of 1: thiamine diphosphokinase (EC 2.7.6.2). Genes: PMG11_10684 (A0A0F7U1S7)
  thiamine + ATP = thiamine diphosphate + AMP + H(+) [RHEA:11576]

Sub-pathway: thiamine phosphate from 4-amino-2-methyl-5-diphosphomethylpyrimidine and 4-methyl-5-(2-phosphoethyl)-thiazole
Step 1 of 1: thiamine phosphate synthase (EC 2.5.1.3); hydroxyethylthiazole kinase (EC 2.7.1.50). Genes: PMG11_09649 (A0A0F7U1F1)
  2-[(2R,5Z)-2-carboxy-4-methylthiazol-5(2H)-ylidene]ethyl phosphate + 4-amino-2-methyl-5-(diphosphooxymethyl)pyrimidine + 2 H(+) = thiamine phosphate + CO2 + diphosphate [RHEA:47844]
  4-methyl-5-(2-phosphooxyethyl)-thiazole + 4-amino-2-methyl-5-(diphosphooxymethyl)pyrimidine + H(+) = thiamine phosphate + diphosphate [RHEA:22328]
  2-(2-carboxy-4-methylthiazol-5-yl)ethyl phosphate + 4-amino-2-methyl-5-(diphosphooxymethyl)pyrimidine + 2 H(+) = thiamine phosphate + CO2 + diphosphate [RHEA:47848]
  5-(2-hydroxyethyl)-4-methylthiazole + ATP = 4-methyl-5-(2-phosphooxyethyl)-thiazole + ADP + H(+) [RHEA:24212]

Not placed at a step:
Member. Genes: PMG11_08545 (A0A0F7TY32)
  N(6)-(pyridoxal phosphate)-L-lysyl-[4-amino-5-hydroxymethyl-2-methylpyrimidine phosphate synthase] + L-histidyl-[4-amino-5-hydroxymethyl-2-methylpyrimidine phosphate synthase] + 2 Fe(3+) + 4 H2O = L-lysyl-[4-amino-5-hydroxymethyl-2-methylpyrimidine phosphate synthase] + (2S)-2-amino-5-hydroxy-4-oxopentanoyl-[4-amino-5-hydroxymethyl-2-methylpyrimidine phosphate synthase] + 4-amino-2-methyl-5-(phosphooxymethyl)pyrimidine + 3-oxopropanoate + 2 Fe(2+) + 2 H(+) [RHEA:65756]
